L-proline degradation into L-glutamate in Dyella choica

Class: Amino-acid degradation. Proteins placed by automatic annotation (unreviewed entries).

Sub-pathway: L-glutamate from L-proline
Step 2 of 2: L-glutamate gamma-semialdehyde dehydrogenase (EC 1.2.1.88); proline dehydrogenase (EC 1.5.5.2). Genes: putA (EKH80_15360, A0A432M3Y7)
  L-glutamate 5-semialdehyde + NAD(+) + H2O = L-glutamate + NADH + 2 H(+) [RHEA:30235]
  L-proline + a quinone = (S)-1-pyrroline-5-carboxylate + a quinol + H(+) [RHEA:23784]
